MapMan bin: Chromatin organisation > DNA methylation > RNA-directed DNA methylation (RdDM) pathway > endoribonuclease (DCL3)
Species: Coffea canephora
Database: MapMan bin assignment (PLAZA 5.0)
Identifier: 12.5.1.8
Parent bin: Chromatin organisation > DNA methylation > RNA-directed DNA methylation (RdDM) pathway

Genes assigned to this bin (1):
- Cc08_g06780
